Bile acid metabolism in Staphylococcus pseudintermedius ED99
Subsystem of AGORA2 Staphylococcus pseudintermedius ED99, a genome-scale metabolic model of Staphylococcus pseudintermedius ED99, version 2.01. It holds 4 reactions and 9 genes.

1. 7alpha,12alpha-dihydroxy-3-oxochol-4-enoate hydro-lyase (DHOCEHL)
   7alpha,12alpha-Dihydroxy-3-oxochol-4-enoate <-> H2O + 12alpha-Hydroxy-3-oxochola-4,6-dienoate  (cytosol)
   Genes: WP_014614479.1

2. Glycodeoxycholate hydrolysis by bile salt hydrolase (EC 3.5.1.24) (GDCABSHe)
   Glycodeoxycholic Acid + H2O -> deoxycholic acid + Glycine + H+  (extracellular space)
   Genes: SPSE_RS04390 or SPSE_RS08315 or WP_014612922.1 or P3U61_RS11410 [WP_014614841.1]

3. rxn03289 (HC01459OR)
   3alpha,7alpha,12alpha,24-Tetrahydroxy-5beta-cholestanoyl-CoA + NAD+ <-> 3alpha,7alpha,12alpha-trihydroxy-24-oxo-5beta-cholestan-26-oyl-CoA(4-) + H+ + NADH  (cytosol)
   Genes: SPSE_RS00820 or WP_014612827.1 or WP_014613104.1 or SPSE_RS02150

4. Taurodeoxycholate hydrolysis by bile salt hydrolase (EC 3.5.1.24) (TDCABSHe)
   H2O + Taurodeoxycholic acid -> deoxycholic acid + Taurine  (extracellular space)
   Genes: P3U61_RS11410 [WP_014614841.1] or SPSE_RS04390 or SPSE_RS08315 or WP_014612922.1

Genes: WP_014614479.1, SPSE_RS04390, SPSE_RS08315, WP_014612922.1, P3U61_RS11410, SPSE_RS00820, WP_014612827.1, WP_014613104.1, SPSE_RS02150